FAD biosynthesis in Microbacterium mangrovi

Class: Cofactor biosynthesis. Proteins placed by automatic annotation (unreviewed entries).

Sub-pathway: FAD from FMN
Step 1 of 1: FAD synthase (EC 2.7.7.2); riboflavin kinase (EC 2.7.1.26). Genes: LK09_16370 (A0A0B1ZYA5)
  FMN + ATP + H(+) = FAD + diphosphate [RHEA:17237]
  riboflavin + ATP = FMN + ADP + H(+) [RHEA:14357]
